Aminoacyl-tRNA synthetases in Commensalibacter melissae AMU001

Genome GCF_003691365.1 (Alphaproteobacteria); 22 of 26 orthologous groups present.

- AlaS, Alanyl-tRNA synthetase (COG0013; EC 6.1.1.7): D9V35_RS06500 (WP_122124291.1, 883 aa)
  tRNA(Ala) + L-alanine + ATP = L-alanyl-tRNA(Ala) + AMP + diphosphate
- ArgS, Arginyl-tRNA synthetase (COG0018; EC 6.1.1.19): D9V35_RS01270 (WP_122122971.1, 601 aa)
  tRNA(Arg) + L-arginine + ATP = L-arginyl-tRNA(Arg) + AMP + diphosphate
- AspS, Aspartyl-tRNA synthetase (COG0173; EC 6.1.1.12): D9V35_RS06420 (WP_122123824.1, 605 aa)
  tRNA(Asp) + L-aspartate + ATP = L-aspartyl-tRNA(Asp) + AMP + diphosphate
- CysS, Cysteinyl-tRNA synthetase (COG0215; EC 6.1.1.16): D9V35_RS05020 (WP_122124271.1, 451 aa)
  tRNA(Cys) + L-cysteine + ATP = L-cysteinyl-tRNA(Cys) + AMP + diphosphate
- GatA, Asp-tRNAAsn/Glu-tRNAGln amidotransferase A subunit or related amidase (COG0154; EC 6.3.5.7): D9V35_RS02035 (WP_122123101.1, 493 aa)
  L-glutamyl-tRNA(Gln) + L-glutamine + ATP + H2O = L-glutaminyl-tRNA(Gln) + L-glutamate + ADP + phosphate + H(+)
- GatB, Asp-tRNAAsn/Glu-tRNAGln amidotransferase B subunit (COG0064): D9V35_RS02040 (WP_122123102.1, 483 aa)
- GatC, Asp-tRNAAsn/Glu-tRNAGln amidotransferase C subunit (COG0721): D9V35_RS02030 (WP_122124239.1, 91 aa)
- GlyS, Glycyl-tRNA synthetase beta subunit (COG0751; EC 6.1.1.14): D9V35_RS06525 (WP_122123843.1, 687 aa)
  tRNA(Gly) + glycine + ATP = glycyl-tRNA(Gly) + AMP + diphosphate
- GlyQ, Glycyl-tRNA synthetase alpha subunit (COG0752; EC 6.1.1.14): D9V35_RS06520 (WP_122123842.1, 296 aa)
  tRNA(Gly) + glycine + ATP = glycyl-tRNA(Gly) + AMP + diphosphate
- HisS, Histidyl-tRNA synthetase (COG0124; EC 6.1.1.21): D9V35_RS00790 (WP_122122908.1, 416 aa)
  tRNA(His) + L-histidine + ATP = L-histidyl-tRNA(His) + AMP + diphosphate + H(+)
- IleS, Isoleucyl-tRNA synthetase (COG0060; EC 6.1.1.5): D9V35_RS06280 (WP_122123806.1, 958 aa)
  tRNA(Ile) + L-isoleucine + ATP = L-isoleucyl-tRNA(Ile) + AMP + diphosphate
- LeuS, Leucyl-tRNA synthetase (COG0495; EC 6.1.1.4): D9V35_RS01475 (WP_122122997.1, 870 aa)
  tRNA(Leu) + L-leucine + ATP = L-leucyl-tRNA(Leu) + AMP + diphosphate
- LysS, Lysyl-tRNA synthetase (class I) (COG1384; EC 6.1.1.6): D9V35_RS05790 (WP_122123735.1, 537 aa)
  tRNA(Lys) + L-lysine + ATP = L-lysyl-tRNA(Lys) + AMP + diphosphate
- MetG, Methionyl-tRNA synthetase (COG0143; EC 6.1.1.10): D9V35_RS04360 (WP_122123521.1, 513 aa)
  tRNA(Met) + L-methionine + ATP = L-methionyl-tRNA(Met) + AMP + diphosphate
- PheS, Phenylalanyl-tRNA synthetase alpha subunit (COG0016; EC 6.1.1.20): D9V35_RS03740 (WP_122123425.1, 355 aa)
  tRNA(Phe) + L-phenylalanine + ATP = L-phenylalanyl-tRNA(Phe) + AMP + diphosphate + H(+)
- PheT, Phenylalanyl-tRNA synthetase beta subunit (COG0072; EC 6.1.1.20): D9V35_RS03745 (WP_122123426.1, 819 aa)
  tRNA(Phe) + L-phenylalanine + ATP = L-phenylalanyl-tRNA(Phe) + AMP + diphosphate + H(+)
- ProS, Prolyl-tRNA synthetase (COG0442; EC 6.1.1.15): D9V35_RS04290 (WP_122123509.1, 440 aa)
  tRNA(Pro) + L-proline + ATP = L-prolyl-tRNA(Pro) + AMP + diphosphate
- SerS, Seryl-tRNA synthetase (COG0172; EC 6.1.1.11): D9V35_RS01300 (WP_122122975.1, 426 aa)
  (1) tRNA(Ser) + L-serine + ATP = L-seryl-tRNA(Ser) + AMP + diphosphate + H(+). (2) tRNA(Sec) + L-serine + ATP = L-seryl-tRNA(Sec) + AMP + diphosphate + H(+)
- TrpS, Tryptophanyl-tRNA synthetase (COG0180; EC 6.1.1.2): D9V35_RS00710 (WP_122122894.1, 337 aa)
  tRNA(Trp) + L-tryptophan + ATP = L-tryptophyl-tRNA(Trp) + AMP + diphosphate + H(+)
- TyrS, Tyrosyl-tRNA synthetase (COG0162; EC 6.1.1.1): D9V35_RS01340 (WP_240993387.1, 416 aa)
  tRNA(Tyr) + L-tyrosine + ATP = L-tyrosyl-tRNA(Tyr) + AMP + diphosphate + H(+)
- ThrS, Threonyl-tRNA synthetase (COG0441; EC 6.1.1.3): D9V35_RS06540 (WP_122123845.1, 655 aa)
  tRNA(Thr) + L-threonine + ATP = L-threonyl-tRNA(Thr) + AMP + diphosphate + H(+)
- ValS, Valyl-tRNA synthetase (COG0525; EC 6.1.1.9): D9V35_RS04605 (WP_122123564.1, 893 aa)
  tRNA(Val) + L-valine + ATP = L-valyl-tRNA(Val) + AMP + diphosphate
Not found in this genome: AsnS (COG0017), GRS1 (COG0423), LysU (COG1190), SepRS (COG2024)
